# C.cajan_18827 targets

Organism: Cajanus cajan
Source: PlantRegMap
Method: promoter motif matches that lie in conserved elements or pass the FunTFBS conservation filter

Targets with a functional binding site (FunTFBS) (28):
C.cajan_02564 C.cajan_02774 C.cajan_03237 C.cajan_06804 C.cajan_10322 C.cajan_10618 C.cajan_11080 C.cajan_11955 C.cajan_13104 C.cajan_13802 C.cajan_16571 C.cajan_17258 C.cajan_19932 C.cajan_24048 C.cajan_24598 C.cajan_24716 C.cajan_24737 C.cajan_25171 C.cajan_27585 C.cajan_29340 C.cajan_34606 C.cajan_35960 C.cajan_36203 C.cajan_39045 C.cajan_42621
C.cajan_44452 C.cajan_48026 C.cajan_48517

Targets with a motif in a conserved element (171):
C.cajan_00063, C.cajan_00283, C.cajan_00317, C.cajan_00554, C.cajan_00728, C.cajan_00916, C.cajan_00917, C.cajan_01765, C.cajan_02125, C.cajan_02148, C.cajan_02246, C.cajan_02504, C.cajan_03044, C.cajan_03325, C.cajan_03330, C.cajan_03471, C.cajan_04073, C.cajan_04292, C.cajan_04981, C.cajan_05255, C.cajan_05349, C.cajan_05857, C.cajan_06370, C.cajan_06397, C.cajan_06690,
C.cajan_06708, C.cajan_06885, C.cajan_06939, C.cajan_07110, C.cajan_07288, C.cajan_07551, C.cajan_07573, C.cajan_08292, C.cajan_08297, C.cajan_08327, C.cajan_08697, C.cajan_08700, C.cajan_08702, C.cajan_08750, C.cajan_08938, C.cajan_09080, C.cajan_09116, C.cajan_09817, C.cajan_10042, C.cajan_10049, C.cajan_10126, C.cajan_10244, C.cajan_10469, C.cajan_10956, C.cajan_11509,
C.cajan_11865, C.cajan_11933, C.cajan_12406, C.cajan_12447, C.cajan_12551, C.cajan_12652, C.cajan_12755, C.cajan_13207, C.cajan_13236, C.cajan_13241, C.cajan_13309, C.cajan_13371, C.cajan_13690, C.cajan_14042, C.cajan_14251, C.cajan_15177, C.cajan_15595, C.cajan_15638, C.cajan_16176, C.cajan_16300, C.cajan_16340, C.cajan_16462, C.cajan_16505, C.cajan_16803, C.cajan_16842,
C.cajan_17592, C.cajan_18011, C.cajan_18192, C.cajan_18536, C.cajan_18780, C.cajan_19583, C.cajan_19765, C.cajan_19768, C.cajan_20569, C.cajan_20867, C.cajan_21112, C.cajan_21261, C.cajan_21354, C.cajan_21748, C.cajan_21855, C.cajan_21881, C.cajan_22124, C.cajan_22439, C.cajan_22535, C.cajan_22599, C.cajan_23021, C.cajan_23040, C.cajan_23257, C.cajan_23590, C.cajan_23886,
C.cajan_23890, C.cajan_24525, C.cajan_24551, C.cajan_24918, C.cajan_25864, C.cajan_26216, C.cajan_26603, C.cajan_26611, C.cajan_26615, C.cajan_26895, C.cajan_27146, C.cajan_27180, C.cajan_27380, C.cajan_27685, C.cajan_27728, C.cajan_27940, C.cajan_28071, C.cajan_28154, C.cajan_28404, C.cajan_28650, C.cajan_28843, C.cajan_28926, C.cajan_29012, C.cajan_29254, C.cajan_29648,
C.cajan_30066, C.cajan_30805, C.cajan_30990, C.cajan_31046, C.cajan_31119, C.cajan_31742, C.cajan_31750, C.cajan_32117, C.cajan_34462, C.cajan_35410, C.cajan_35493, C.cajan_35527, C.cajan_35832, C.cajan_36146, C.cajan_36393, C.cajan_36396, C.cajan_36686, C.cajan_37784, C.cajan_38067, C.cajan_38246, C.cajan_38317, C.cajan_38443, C.cajan_38505, C.cajan_38507, C.cajan_39748,
C.cajan_39944, C.cajan_40031, C.cajan_40367, C.cajan_40400, C.cajan_40618, C.cajan_40748, C.cajan_40959, C.cajan_41631, C.cajan_42449, C.cajan_42553, C.cajan_44235, C.cajan_44236, C.cajan_44238, C.cajan_44591, C.cajan_44684, C.cajan_44833, C.cajan_45222, C.cajan_46011, C.cajan_46605, C.cajan_47069, C.cajan_47472
